Pathway: Ribosome - Lates calcarifer (barramundi perch)
KEGG pathway lcf03010
Organism: Lates calcarifer (barramundi perch) (Eukaryotes > Animals > Fishes > other Teleostei)
Derived from the reference map by orthology, which does not show that the pathway is active here.
Class: Genetic Information Processing > Translation

Genes:
127140081: 18S ribosomal RNA [K01979]
127141748: 18S ribosomal RNA [K01979]
127141904: 18S ribosomal RNA [K01979]
127141905: 18S ribosomal RNA [K01979]
127141925: 18S ribosomal RNA [K01979]
127141951: 18S ribosomal RNA [K01979]
127141997: 18S ribosomal RNA [K01979]
127142024: 18S ribosomal RNA [K01979]
127142056: 18S ribosomal RNA [K01979]
127142234: 18S ribosomal RNA [K01979]
127142289: 18S ribosomal RNA [K01979]
127140076: 28S ribosomal RNA [K01982]
127140078: 28S ribosomal RNA [K01982]
127141943: 28S ribosomal RNA [K01982]
127142035: 28S ribosomal RNA [K01982]
127142047: 28S ribosomal RNA [K01982]
127142057: 28S ribosomal RNA [K01982]
127140080: 5.8S ribosomal RNA [K01986]
127141747: 5.8S ribosomal RNA [K01986]
127141901: 5.8S ribosomal RNA [K01986]
127141931: 5.8S ribosomal RNA [K01986]
127141935: 5.8S ribosomal RNA [K01986]
127141965: 5.8S ribosomal RNA [K01986]
127142026: 5.8S ribosomal RNA [K01986]
127142054: 5.8S ribosomal RNA [K01986]
mrpl1 (108881617): large subunit ribosomal protein L1 [K02863]
mrpl10 (108891999): large subunit ribosomal protein L10 [K02864]
rpl10a (108876458): large subunit ribosomal protein L10Ae [K02865]
rpl10 (108899627): 60S ribosomal protein L10 [K02866]
mrpl11 (108872605): large subunit ribosomal protein L11 [K02867]
rpl11 (108898889): large subunit ribosomal protein L11e [K02868]
108894289: 60S ribosomal protein L12 isoform X1 [K02870]
mrpl13 (108889626): large subunit ribosomal protein L13 [K02871]
rpl13a (108875041): large subunit ribosomal protein L13Ae [K02872]
rpl13 (108890618): large subunit ribosomal protein L13e [K02873]
mrpl14 (108877122): large subunit ribosomal protein L14 [K02874]
rpl14 (108900376): large subunit ribosomal protein L14e [K02875]
mrpl15 (108894982): large subunit ribosomal protein L15 [K02876]
rpl15 (108900270): large subunit ribosomal protein L15e [K02877]
mrpl16 (108888027): large subunit ribosomal protein L16 [K02878]
mrpl17 (108880721): large subunit ribosomal protein L17 [K02879]
rpl17 (108875549): large subunit ribosomal protein L17e [K02880]
mrpl18 (108899173): large subunit ribosomal protein L18 [K02881]
rpl18a (108882413): large subunit ribosomal protein L18Ae [K02882]
rpl18 (108885891): large subunit ribosomal protein L18e [K02883]
mrpl19 (108883108): large subunit ribosomal protein L19 [K02884]
rpl19 (108872753): large subunit ribosomal protein L19e [K02885]
108901706: large subunit ribosomal protein L19e [K02885]
mrpl2 (108885776): large subunit ribosomal protein L2 [K02886]
mrpl20 (108886497): large subunit ribosomal protein L20 [K02887]
108874180: LOW QUALITY PROTEIN: 39S ribosomal protein L21, mitochondrial-like [K02888]
rpl21 (108881762): large subunit ribosomal protein L21e [K02889]
mrpl22 (108899871): large subunit ribosomal protein L22 [K02890]
rpl22l1 (108885008): 60S ribosomal protein L22-like 1 [K02891]
108900468: 60S ribosomal protein L22 isoform X1 [K02891]
mrpl23 (108875395): large subunit ribosomal protein L23 [K02892]
rpl23a (108893391): large subunit ribosomal protein L23Ae [K02893]
rpl23 (108898496): large subunit ribosomal protein L23e [K02894]
mrpl24 (108879477): large subunit ribosomal protein L24 [K02895]
rpl26 (108882811): large subunit ribosomal protein L26e [K02898]
rpl27a (108894920): large subunit ribosomal protein L27Ae [K02900]
rpl27 (108888627): large subunit ribosomal protein L27e [K02901]
108889246: 39S ribosomal protein L28, mitochondrial-like [K02902]
mrpl28 (108900837): 39S ribosomal protein L28, mitochondrial [K02902]
rpl28 (108874031): large subunit ribosomal protein L28e [K02903]
rpl29 (108891059): large subunit ribosomal protein L29e [K02905]
mrpl3 (108897834): large subunit ribosomal protein L3 [K02906]
mrpl30 (108900984): large subunit ribosomal protein L30 [K02907]
rpl30 (108898189): large subunit ribosomal protein L30e [K02908]
rpl31 (108873002): large subunit ribosomal protein L31e [K02910]
mrpl32 (108888115): large subunit ribosomal protein L32 [K02911]
rpl32 (108889486): large subunit ribosomal protein L32e [K02912]
mrpl33 (108896158): large subunit ribosomal protein L33 [K02913]
mrpl34 (108883253): large subunit ribosomal protein L34 [K02914]
rpl34 (108892844): large subunit ribosomal protein L34e [K02915]
mrpl35 (108892546): large subunit ribosomal protein L35 [K02916]
rpl35a (108902918): large subunit ribosomal protein L35Ae [K02917]
rpl35 (108878382): large subunit ribosomal protein L35e [K02918]
mrpl36 (108900428): large subunit ribosomal protein L36 [K02919]
rpl37a (108883898): large subunit ribosomal protein L37Ae [K02921]
rpl37 (108874034): large subunit ribosomal protein L37e [K02922]
rpl38 (108876502): large subunit ribosomal protein L38e [K02923]
rpl39 (108879923): large subunit ribosomal protein L39e [K02924]
mrpl4 (108883575): large subunit ribosomal protein L4 [K02926]
108876789: ubiquitin-60S ribosomal protein L40 [K02927]
108883656: ubiquitin isoform X2 [K02927]
108902770: ubiquitin-60S ribosomal protein L40 [K02927]
rpl36a (108895376): large subunit ribosomal protein L44e [K02929]
rpl4 (108886451): large subunit ribosomal protein L4e [K02930]
108878938: 60S ribosomal protein L5 isoform X1 [K02932]
rpl5a (108883708): 60S ribosomal protein L5a [K02932]
rpl6 (108881657): large subunit ribosomal protein L6e [K02934]
mrpl12 (108902692): large subunit ribosomal protein L7/L12 [K02935]
rpl7a (108874056): large subunit ribosomal protein L7Ae [K02936]
rpl7 (108881818): large subunit ribosomal protein L7e [K02937]
rpl8 (108901316): large subunit ribosomal protein L8e [K02938]
mrpl9 (108879458): large subunit ribosomal protein L9 [K02939]
rpl9 (108896586): large subunit ribosomal protein L9e [K02940]
rplp0 (108899680): large subunit ribosomal protein LP0 [K02941]
rplp1 (108898211): large subunit ribosomal protein LP1 [K02942]
rplp2a (108873580): large subunit ribosomal protein LP2 [K02943]
108889716: large subunit ribosomal protein LP2 [K02943]
mrps10 (108880902): small subunit ribosomal protein S10 [K02946]
rps10 (108888089): small subunit ribosomal protein S10e [K02947]
mrps11 (108897690): small subunit ribosomal protein S11 [K02948]
rps11 (108900804): small subunit ribosomal protein S11e [K02949]
mrps12 (108881864): small subunit ribosomal protein S12 [K02950]
rps12 (108895582): small subunit ribosomal protein S12e [K02951]
rps13 (108889310): small subunit ribosomal protein S13e [K02953]
mrps14 (108883490): small subunit ribosomal protein S14 [K02954]
rps14 (108873635): small subunit ribosomal protein S14e [K02955]
mrps15 (108899576): small subunit ribosomal protein S15 [K02956]
rps15a (108875710): small subunit ribosomal protein S15Ae [K02957]
rps15 (108883673): small subunit ribosomal protein S15e [K02958]
rps16 (108873637): small subunit ribosomal protein S16e [K02960]
mrps17 (108893615): small subunit ribosomal protein S17 [K02961]
108887838: small subunit ribosomal protein S17e [K02962]
zgc:114188 (108893657): small subunit ribosomal protein S17e [K02962]
mrps18a (108896889): 39S ribosomal protein S18a, mitochondrial isoform X1 [K02963]
rps18 (108891248): small subunit ribosomal protein S18e [K02964]
108888879: small subunit ribosomal protein S19e [K02966]
rps19 (108898398): small subunit ribosomal protein S19e [K02966]
mrps2 (108895332): small subunit ribosomal protein S2 [K02967]
rps20 (108898260): small subunit ribosomal protein S20e [K02969]
mrps21 (108888883): small subunit ribosomal protein S21 [K02970]
rps21 (108887424): small subunit ribosomal protein S21e [K02971]
rps23 (108874804): small subunit ribosomal protein S23e [K02973]
rps24 (108897264): small subunit ribosomal protein S24e [K02974]
108881476: small subunit ribosomal protein S26e [K02976]
rps27a (108895696): ubiquitin-40S ribosomal protein S27a [K02977]
108881394: small subunit ribosomal protein S27e [K02978]
rps27.2 (108885931): small subunit ribosomal protein S27e [K02978]
rps27l (108886113): small subunit ribosomal protein S27e [K02978]
rps27.1 (108888851): small subunit ribosomal protein S27e [K02978]
rps28 (108883677): small subunit ribosomal protein S28e [K02979]
rps29 (108896769): small subunit ribosomal protein S29e [K02980]
rps2 (108879838): small subunit ribosomal protein S2e [K02981]
108879171: LOW QUALITY PROTEIN: FAU ubiquitin-like and ribosomal protein S30 [K02983]
108888746: FAU ubiquitin-like and ribosomal protein S30 [K02983]
rps3a (108893096): small subunit ribosomal protein S3Ae [K02984]
rps3 (108888997): 40S ribosomal protein S3 [K02985]
108889145: 40S ribosomal protein S3 [K02985]
rps4x (108902092): small subunit ribosomal protein S4e [K02987]
mrps5 (108896268): small subunit ribosomal protein S5 [K02988]
rps5 (108890316): small subunit ribosomal protein S5e [K02989]
mrps6 (108872425): small subunit ribosomal protein S6 [K02990]
rps6 (108896497): small subunit ribosomal protein S6e [K02991]
mrps7 (108880197): small subunit ribosomal protein S7 [K02992]
rps7 (108872454): small subunit ribosomal protein S7e [K02993]
rps8a (108884277): small subunit ribosomal protein S8e [K02995]
mrps9 (108873093): small subunit ribosomal protein S9 [K02996]
rps9 (108887278): small subunit ribosomal protein S9e [K02997]
rpsa (108898626): small subunit ribosomal protein SAe [K02998]
rack1 (108899219): guanine nucleotide-binding protein subunit beta-2-like 1 [K14753]
mrpl58 (108872488): peptidyl-tRNA hydrolase ICT1, mitochondrial [K15033; EC 3.1.1.29]
mrps18b (108896375): small subunit ribosomal protein S18b, mitochondrial [K16174]
aurkaip1 (108882160): aurora kinase A-interacting protein [K16830]
mrps22 (108888219): small subunit ribosomal protein S22 [K17401]
mrps23 (108900448): small subunit ribosomal protein S23 [K17402]
mrps24 (108895379): small subunit ribosomal protein S24 [K17403]
mrps25 (108898095): small subunit ribosomal protein S25 [K17404]
mrps26 (108876606): small subunit ribosomal protein S26 [K17405]
mrps27 (108882322): small subunit ribosomal protein S27 [K17406]
mrps28 (108882315): small subunit ribosomal protein S28 [K17407]
dap3 (108885927): 28S ribosomal protein S29, mitochondrial isoform X1 [K17408]
mrps30 (108878346): small subunit ribosomal protein S30 [K17409]
mrps31 (108893886): small subunit ribosomal protein S31 [K17410]
mrps33 (108897548): small subunit ribosomal protein S33 [K17411]
mrps34 (108881024): small subunit ribosomal protein S34 [K17412]
mrps35 (108883079): small subunit ribosomal protein S35 [K17413]
kgd4 (108882070): small subunit ribosomal protein S36 [K17414]
mrpl37 (108896704): large subunit ribosomal protein L37 [K17418]
mrpl38 (108872583): large subunit ribosomal protein L38 [K17419]
mrpl39 (108872956): large subunit ribosomal protein L39 [K17420]
mrpl41 (108878160): large subunit ribosomal protein L41 [K17422]
mrpl42 (108890144): large subunit ribosomal protein L42 [K17423]
mrpl43 (108894828): large subunit ribosomal protein L43 [K17424]
mrpl44 (108886328): large subunit ribosomal protein L44 [K17425; EC 3.1.26.-]
mrpl46 (108897689): large subunit ribosomal protein L46 [K17427]
mrpl47 (108881296): large subunit ribosomal protein L47 [K17428]
mrpl49 (108899617): large subunit ribosomal protein L49 [K17430]
mrpl51 (108887358): large subunit ribosomal protein L51 [K17432]
mrpl52 (108903046): large subunit ribosomal protein L52 [K17433]
mrpl53 (108898186): large subunit ribosomal protein L53 [K17434]
mrpl54 (108881403): large subunit ribosomal protein L54 [K17435]
mrpl55 (108900685): large subunit ribosomal protein L55 [K17436]
ptcd3 (108879121): pentatricopeptide repeat domain-containing protein 3, mitochondrial [K17659]
KEG24_r02 (64987040): mitochondrial 12S ribosomal RNA [K26191]
KEG24_r01 (64987042): mitochondrial 16S ribosomal RNA [K26192]
